Wybutosine-tRNA(Phe) biosynthesis in Alectura lathami

Class: tRNA modification. Proteins placed by automatic annotation (unreviewed entries).

Member: tRNA(Phe) 7-[(3-amino-3-carboxypropyl)-4-demethylwyosine(37)-N(4)]-methyltransferase (EC 2.1.1.282). Genes: Tyw3 (ALELAT_R00986, A0A7L0WU02)
  4-demethyl-7-[(3S)-3-amino-3-carboxypropyl]wyosine(37) in tRNA(Phe) + S-adenosyl-L-methionine = 7-[(3S)-3-amino-3-carboxypropyl]wyosine(37) in tRNA(Phe) + S-adenosyl-L-homocysteine + H(+) [RHEA:36635]
Member: tRNA(Phe) [7-(3-amino-3-carboxypropyl)wyosine(37)-O]-methyltransferase (EC 2.1.1.290); tRNA(Phe) {7-[3-amino-3-(methoxycarbonyl)propyl]wyosine(37)-N}-methoxycarbonyltransferase (EC 2.3.1.231). Genes: Lcmt2 (ALELAT_R10120, A0A7L0WJA7)
  7-[(3S)-3-amino-3-carboxypropyl]wyosine(37) in tRNA(Phe) + S-adenosyl-L-methionine = 7-[(3S)-(3-amino-3-methoxycarbonyl)propyl]wyosine(37) in tRNA(Phe) + S-adenosyl-L-homocysteine [RHEA:36903]
  7-[(3S)-(3-amino-3-methoxycarbonyl)propyl]wyosine(37) in tRNA(Phe) + S-adenosyl-L-methionine + CO2 = wybutosine(37) in tRNA(Phe) + S-adenosyl-L-homocysteine + 2 H(+) [RHEA:37119]
Other members. Genes: Tyw1 (ALELAT_R10003, A0A7L0WP79)
